L-kynurenine degradation in Lujinxingia litoralis

Class: Amino-acid degradation. Proteins placed by automatic annotation (unreviewed entries).

Sub-pathway: L-alanine and anthranilate from L-kynurenine
Step 1 of 1: kynureninase (EC 3.7.1.3). Genes: kynU (DL240_10675, A0A328C6Y1)
  3-hydroxy-L-kynurenine + H2O = 3-hydroxyanthranilate + L-alanine + H(+) [RHEA:25143]
  L-kynurenine + H2O = anthranilate + L-alanine + H(+) [RHEA:16813]
